Taurine and hypotaurine metabolism - Salinivibrio costicola
KEGG pathway scot00430
Organism: Salinivibrio costicola (Prokaryotes > Bacteria > other Gammaproteobacteria > Salinivibrio)
Derived from the reference map by orthology, which does not show that the pathway is active here.
Class: Metabolism > Metabolism of other amino acids

[Phosphate acetyltransferase-acetate kinase pathway, acetyl-CoA => acetate (module M00579, complete in this genome)]
1. Acetyl-CoA <=> Acetyl phosphate. Acetyl-CoA + Orthophosphate <=> CoA + Acetyl phosphate (R00230, EC 2.3.1.8). Catalysed by phosphate acetyltransferase: HBA18_15515; phosphate acetyltransferase: pta (HBA18_04400).
2. Acetyl phosphate <=> Acetate. ATP + Acetate <=> ADP + Acetyl phosphate (R00315, EC 2.7.2.1). Catalysed by acetate kinase: HBA18_14945, HBA18_15510, HBA18_04405.

[Further reactions]
L-Glutamate => 2-Oxoglutarate. L-Glutamate + NAD+ + H2O <=> 2-Oxoglutarate + Ammonia + NADH + H+ (R00243, EC 1.4.1.2). Catalysed by glutamate dehydrogenase: HBA18_06995.
L-Alanine <=> Pyruvate. L-Alanine + NAD+ + H2O <=> Pyruvate + Ammonia + NADH + H+ (R00396, EC 1.4.1.1). Catalysed by alanine dehydrogenase: ald (HBA18_05150).

[Modules complete in this genome]
Phosphate acetyltransferase-acetate kinase pathway, acetyl-CoA => acetate (M00579)
